One subsystem of iPN730 (YeastsModels), a genome-scale metabolic model of Lachancea kluyveri: 3 reactions and 8 genes.
The model file names no subsystems; reactions are grouped by the subsystem or pathway that their identifiers have in BiGG, VMH, KEGG or MetaCyc, so a group may be only a fragment of its pathway.

1. 4-Methyl-2-oxopentanoate decarboxylase, EC 4.1.1.1
   4MOP + H plus → 3_Methylbutanal + CO2  (cytosol)
   Genes: PCCGCIGL_03813 or PCCGCIGL_05670

2. aldehyde dehydrogenase isoamyl alcohol NAD, EC 1.1.1.1, 1.1.1.265
   3_Methylbutanal + H plus + NADH ⇌ Isoamyl_alcohol + NAD  (cytosol)
   Genes: PCCGCIGL_04824 or PCCGCIGL_02261 or PCCGCIGL_02504 or PCCGCIGL_05132

3. aldehyde dehydrogenase isoamyl alcohol NAD mitochondrial, EC 1.1.1.1, 1.1.1.265
   3_Methylbutanal + H plus + NADH ⇌ Isoamyl_alcohol + NAD  (mitochondria)
   Genes: PCCGCIGL_03671 or PCCGCIGL_01252

Subsystem: L-leucine degradation III